One subsystem of EMBL GEMs Thermoactinomyces vulgaris NRRL F 5595, a genome-scale metabolic model of Thermoactinomyces vulgaris NRRL F 5595: 3 reactions and 5 genes.
The model file names no subsystems; reactions are grouped by the subsystem or pathway that their identifiers have in BiGG, VMH, KEGG or MetaCyc, so a group may be only a fragment of its pathway.

1. Methylglyoxal synthase, EC 4.2.3.3
   Dihydroxyacetone phosphate => Methylglyoxal + Phosphate  (cytosol)
   Genes: WP_054095939.1 or WP_054096532.1 (can also be spontaneous)

2. Lactoylglutathione lyase, EC 4.4.1.5
   Reduced glutathione + Methylglyoxal => (R)-S-Lactoylglutathione  (cytosol)
   Genes: WP_022737739.1 or WP_022737987.1

3. Hydroxyacylglutathione hydrolase, EC 3.1.2.6
   H2O + (R)-S-Lactoylglutathione => Reduced glutathione + H+ + D-Lactate  (cytosol)
   Genes: WP_054095990.1

Genes: WP_054095990.1, WP_022737739.1, WP_022737987.1, WP_054095939.1, WP_054096532.1

Subsystem: Methylglyoxal Metabolism